L-proline biosynthesis in Luteibacter anthropi

Class: Amino-acid biosynthesis. Proteins placed by automatic annotation (unreviewed entries).

Sub-pathway: L-glutamate 5-semialdehyde from L-glutamate
Step 1 of 2: glutamate 5-kinase (EC 2.7.2.11). Genes: proB (HBF25_14240, A0A7X5UBP0)
  L-glutamate + ATP = L-glutamyl 5-phosphate + ADP [RHEA:14877]
Step 2 of 2: glutamate-5-semialdehyde dehydrogenase (EC 1.2.1.41). Genes: proA (HBF25_14245, A0A7X5UBX6)
  L-glutamate 5-semialdehyde + phosphate + NADP(+) = L-glutamyl 5-phosphate + NADPH + H(+) [RHEA:19541]

Sub-pathway: L-proline from L-glutamate 5-semialdehyde
Step 1 of 1: pyrroline-5-carboxylate reductase (EC 1.5.1.2). Genes: proC (HBF25_14965, A0A7X5ZJC6)
  L-proline + NADP(+) = (S)-1-pyrroline-5-carboxylate + NADPH + 2 H(+) [RHEA:14109]
  L-proline + NAD(+) = (S)-1-pyrroline-5-carboxylate + NADH + 2 H(+) [RHEA:14105]
